Kaladp0081s0001 targets (part 1 of 4)
Kalanchoe laxiflora, PlantRegMap

Method: promoter scan with the factor's binding motif, no further support

Genes with the motif in their promoter (6898):
Kaladp0053s0377, Kaladp0047s0010, Kaladp0040s0233, Kaladp0038s0045, Kaladp0089s0102, Kaladp0872s0012, Kaladp0050s0205, Kaladp0045s0312, Kaladp0048s0480, Kaladp0044s0025, Kaladp0172s0035, Kaladp0008s0134, Kaladp0058s0191, Kaladp0024s0830, Kaladp0748s0049, Kaladp0008s0710, Kaladp0037s0015, Kaladp0071s0350, Kaladp0029s0143, Kaladp0071s0424, Kaladp0034s0072, Kaladp0011s0548, Kaladp0050s0020, Kaladp0018s0193, Kaladp0037s0427,
Kaladp0965s0005, Kaladp0008s0667, Kaladp0049s0038, Kaladp0034s0197, Kaladp0036s0139, Kaladp0051s0076, Kaladp0008s0646, Kaladp0096s0112, Kaladp0118s0002, Kaladp0045s0265, Kaladp0090s0009, Kaladp0037s0146, Kaladp0024s0806, Kaladp0095s0117, Kaladp0131s0006, Kaladp0013s0003, Kaladp0011s0125, Kaladp0076s0214, Kaladp0075s0003, Kaladp0878s0038, Kaladp0039s0037, Kaladp0674s0066, Kaladp0095s0683, Kaladp0958s0004, Kaladp0081s0109,
Kaladp0008s0834, Kaladp0048s0058, Kaladp0091s0112, Kaladp0011s0807, Kaladp0019s0120, Kaladp0001s0260, Kaladp1109s0012, Kaladp0091s0061, Kaladp0048s0885, Kaladp0043s0309, Kaladp0039s0249, Kaladp1205s0003, Kaladp0037s0246, Kaladp0009s0038, Kaladp0092s0139, Kaladp0019s0148, Kaladp0055s0063, Kaladp0024s0815, Kaladp0001s0117, Kaladp0027s0060, Kaladp0036s0190, Kaladp0036s0091, Kaladp0068s0379, Kaladp0029s0114, Kaladp0011s0862,
Kaladp0872s0018, Kaladp0050s0131, Kaladp0040s0100, Kaladp0047s0235, Kaladp0757s0001, Kaladp0081s0087, Kaladp0027s0049, Kaladp0037s0333, Kaladp0040s0223, Kaladp0081s0319, Kaladp0090s0043, Kaladp0048s0485, Kaladp0040s0475, Kaladp0037s0021, Kaladp0967s0005, Kaladp0048s0469, Kaladp0095s0432, Kaladp1222s0018, Kaladp0004s0032, Kaladp0089s0059, Kaladp0095s0453, Kaladp0008s0493, Kaladp0045s0418, Kaladp0055s0377, Kaladp0068s0294,
Kaladp0038s0047, Kaladp0031s0059, Kaladp0247s0004, Kaladp0081s0399, Kaladp0058s0175, Kaladp0018s0129, Kaladp0001s0150, Kaladp0024s0217, Kaladp0053s0227, Kaladp0091s0177, Kaladp0021s0012, Kaladp0055s0186, Kaladp0098s0148, Kaladp0808s0005, Kaladp0026s0134, Kaladp0517s0010, Kaladp0808s0047, Kaladp0038s0127, Kaladp0047s0255, Kaladp0864s0007, Kaladp0032s0219, Kaladp0049s0047, Kaladp0197s0005, Kaladp0059s0272, Kaladp0068s0117,
Kaladp0013s0031, Kaladp0024s0220, Kaladp0940s0002, Kaladp0024s0688, Kaladp0056s0097, Kaladp0011s0959, Kaladp0050s0043, Kaladp0666s0005, Kaladp0015s0105, Kaladp0094s0131, Kaladp0247s0015, Kaladp0045s0412, Kaladp0024s0532, Kaladp0011s1168, Kaladp0011s0818, Kaladp0472s0034, Kaladp0054s0062, Kaladp0031s0053, Kaladp0040s0682, Kaladp0550s0046, Kaladp0630s0006, Kaladp0019s0110, Kaladp0011s1292, Kaladp0053s0277, Kaladp0048s0411,
Kaladp0047s0016, Kaladp0042s0252, Kaladp0032s0158, Kaladp0218s0001, Kaladp0018s0253, Kaladp0039s0676, Kaladp0042s0389, Kaladp0045s0465, Kaladp0048s0631, Kaladp0674s0155, Kaladp0018s0105, Kaladp0011s0873, Kaladp0067s0159, Kaladp0058s0616, Kaladp0030s0108, Kaladp0050s0342, Kaladp0024s0585, Kaladp0577s0012, Kaladp0076s0223, Kaladp0375s0010, Kaladp0013s0036, Kaladp0039s0412, Kaladp0043s0313, Kaladp0095s0294, Kaladp0048s0934,
Kaladp0087s0155, Kaladp0067s0018, Kaladp0756s0002, Kaladp0099s0133, Kaladp0064s0144, Kaladp0032s0389, Kaladp0008s0131, Kaladp0024s0620, Kaladp1271s0001, Kaladp0011s0487, Kaladp0839s0010, Kaladp0351s0003, Kaladp0081s0050, Kaladp0037s0164, Kaladp0082s0191, Kaladp0060s0383, Kaladp0022s0197, Kaladp0058s0188, Kaladp0046s0242, Kaladp0062s0186, Kaladp0048s0432, Kaladp0086s0065, Kaladp0055s0218, Kaladp0055s0239, Kaladp0008s0261,
Kaladp0053s0652, Kaladp0048s0199, Kaladp0079s0022, Kaladp1078s0004, Kaladp0967s0026, Kaladp0037s0422, Kaladp0042s0062, Kaladp0095s0238, Kaladp0083s0068, Kaladp0036s0092, Kaladp0010s0133, Kaladp0119s0002, Kaladp0006s0112, Kaladp0048s0651, Kaladp0011s0797, Kaladp0064s0042, Kaladp0011s0390, Kaladp0742s0001, Kaladp0036s0024, Kaladp0093s0062, Kaladp0042s0196, Kaladp0036s0254, Kaladp0084s0099, Kaladp0055s0421, Kaladp0024s0144,
Kaladp0062s0170, Kaladp0881s0002, Kaladp0053s0125, Kaladp0074s0009, Kaladp1310s0017, Kaladp0022s0039, Kaladp0011s0455, Kaladp0089s0136, Kaladp0089s0108, Kaladp0024s0917, Kaladp0515s0209, Kaladp0026s0048, Kaladp0055s0220, Kaladp0056s0081, Kaladp0037s0389, Kaladp0095s0397, Kaladp0072s0074, Kaladp0192s0016, Kaladp0008s0798, Kaladp0058s0585, Kaladp0010s0184, Kaladp0016s0252, Kaladp0021s0042, Kaladp0131s0019, Kaladp0066s0056,
Kaladp0066s0053, Kaladp0096s0070, Kaladp0055s0512, Kaladp0022s0058, Kaladp0085s0133, Kaladp0050s0055, Kaladp0053s0237, Kaladp0011s0445, Kaladp0024s0821, Kaladp0060s0173, Kaladp0047s0145, Kaladp0076s0176, Kaladp0076s0415, Kaladp0048s0473, Kaladp0045s0229, Kaladp0048s0057, Kaladp0513s0001, Kaladp0068s0292, Kaladp0058s0147, Kaladp0015s0005, Kaladp0016s0339, Kaladp0023s0011, Kaladp0095s0100, Kaladp0038s0050, Kaladp0056s0104,
Kaladp0011s0887, Kaladp0427s0018, Kaladp0064s0118, Kaladp0062s0094, Kaladp0037s0052, Kaladp0080s0018, Kaladp0012s0033, Kaladp0037s0179, Kaladp0822s0022, Kaladp0022s0024, Kaladp0022s0047, Kaladp0630s0008, Kaladp0076s0077, Kaladp0087s0107, Kaladp0042s0299, Kaladp0015s0035, Kaladp0055s0210, Kaladp0053s0071, Kaladp0045s0462, Kaladp0024s0243, Kaladp0059s0344, Kaladp0068s0190, Kaladp0022s0087, Kaladp0060s0316, Kaladp0011s0589,
Kaladp0008s0458, Kaladp0082s0151, Kaladp0079s0185, Kaladp0048s0692, Kaladp0053s0394, Kaladp0101s0121, Kaladp0018s0241, Kaladp0516s0005, Kaladp0047s0155, Kaladp0040s0119, Kaladp0008s0218, Kaladp0034s0149, Kaladp0836s0007, Kaladp0037s0060, Kaladp0039s0777, Kaladp0067s0221, Kaladp0018s0084, Kaladp0036s0176, Kaladp0033s0175, Kaladp0020s0166, Kaladp0050s0069, Kaladp1119s0002, Kaladp0088s0023, Kaladp0867s0038, Kaladp0472s0025,
Kaladp0032s0083, Kaladp0030s0069, Kaladp0055s0138, Kaladp0033s0244, Kaladp0068s0141, Kaladp0048s0799, Kaladp0010s0031, Kaladp0066s0019, Kaladp0024s0421, Kaladp0087s0092, Kaladp0056s0157, Kaladp0021s0072, Kaladp0012s0117, Kaladp0059s0313, Kaladp0872s0025, Kaladp0031s0086, Kaladp0098s0166, Kaladp0026s0037, Kaladp0048s0712, Kaladp0060s0315, Kaladp0024s0090, Kaladp0064s0073, Kaladp0395s0039, Kaladp0011s1173, Kaladp0059s0339,
Kaladp0016s0380, Kaladp0096s0134, Kaladp0443s0001, Kaladp0008s0694, Kaladp0093s0113, Kaladp0906s0006, Kaladp0007s0053, Kaladp0493s0007, Kaladp0011s0588, Kaladp0062s0136, Kaladp0095s0247, Kaladp0053s0178, Kaladp0024s0016, Kaladp0048s0802, Kaladp0086s0004, Kaladp0095s0760, Kaladp0025s0031, Kaladp0024s0829, Kaladp0008s0614, Kaladp0872s0003, Kaladp0487s0003, Kaladp0011s1355, Kaladp0024s0400, Kaladp0045s0223, Kaladp0016s0367,
Kaladp0011s0915, Kaladp0050s0220, Kaladp1262s0012, Kaladp0808s0046, Kaladp0098s0241, Kaladp0055s0412, Kaladp0045s0089, Kaladp0074s0056, Kaladp0053s0496, Kaladp0071s0458, Kaladp0067s0092, Kaladp0538s0013, Kaladp0038s0056, Kaladp0809s0138, Kaladp0255s0001, Kaladp0037s0439, Kaladp0076s0119, Kaladp0101s0253, Kaladp0024s0972, Kaladp0039s0338, Kaladp0050s0349, Kaladp0001s0314, Kaladp1071s0002, Kaladp0039s0596, Kaladp1078s0002,
Kaladp0018s0022, Kaladp0023s0100, Kaladp0100s0075, Kaladp0039s0431, Kaladp0011s0476, Kaladp0096s0140, Kaladp0071s0222, Kaladp0008s0391, Kaladp0011s1059, Kaladp0033s0243, Kaladp0055s0226, Kaladp0835s0002, Kaladp0055s0555, Kaladp0062s0096, Kaladp0030s0044, Kaladp0024s0132, Kaladp0024s0625, Kaladp0076s0037, Kaladp0102s0003, Kaladp0001s0147, Kaladp0001s0300, Kaladp0036s0258, Kaladp0036s0040, Kaladp0024s0506, Kaladp0026s0104,
Kaladp0011s1235, Kaladp0059s0010, Kaladp0036s0132, Kaladp0054s0051, Kaladp0037s0531, Kaladp0066s0075, Kaladp0095s0627, Kaladp0027s0067, Kaladp0098s0046, Kaladp0040s0175, Kaladp0902s0007, Kaladp0047s0078, Kaladp0024s0597, Kaladp0040s0070, Kaladp0037s0390, Kaladp0039s0422, Kaladp0045s0252, Kaladp0010s0022, Kaladp0053s0514, Kaladp0008s0892, Kaladp0268s0004, Kaladp0791s0006, Kaladp0062s0017, Kaladp0003s0150, Kaladp0748s0037,
Kaladp0809s0085, Kaladp0081s0355, Kaladp0955s0012, Kaladp0033s0040, Kaladp1192s0016, Kaladp0012s0090, Kaladp0088s0038, Kaladp0008s0221, Kaladp0488s0015, Kaladp0964s0036, Kaladp0015s0132, Kaladp0037s0261, Kaladp1129s0004, Kaladp0022s0123, Kaladp0044s0072, Kaladp0620s0002, Kaladp0011s0637, Kaladp0008s0036, Kaladp0048s0402, Kaladp0055s0373, Kaladp0008s0059, Kaladp0095s0573, Kaladp0092s0036, Kaladp0058s0090, Kaladp0068s0293,
Kaladp0048s0374, Kaladp0004s0026, Kaladp0034s0165, Kaladp0009s0021, Kaladp0092s0164, Kaladp0055s0177, Kaladp1047s0006, Kaladp0047s0029, Kaladp0029s0134, Kaladp0024s0605, Kaladp0007s0036, Kaladp0011s0787, Kaladp0262s0036, Kaladp0863s0030, Kaladp0008s0093, Kaladp0058s0644, Kaladp0037s0042, Kaladp0033s0332, Kaladp0011s0619, Kaladp0030s0076, Kaladp0100s0035, Kaladp0076s0287, Kaladp0055s0467, Kaladp0045s0374, Kaladp0515s0071,
Kaladp0022s0160, Kaladp0006s0003, Kaladp0039s0392, Kaladp0059s0088, Kaladp0071s0191, Kaladp0008s0203, Kaladp0024s0658, Kaladp0080s0070, Kaladp0084s0056, Kaladp0024s0187, Kaladp0047s0025, Kaladp0734s0001, Kaladp0517s0008, Kaladp0011s0406, Kaladp0058s0348, Kaladp0045s0123, Kaladp0059s0122, Kaladp0032s0277, Kaladp0067s0071, Kaladp0059s0239, Kaladp0082s0149, Kaladp0047s0011, Kaladp0043s0164, Kaladp0071s0372, Kaladp0045s0461,
Kaladp0152s0007, Kaladp0131s0002, Kaladp0092s0023, Kaladp0038s0089, Kaladp0039s0384, Kaladp1233s0002, Kaladp0064s0002, Kaladp0840s0010, Kaladp0032s0008, Kaladp0016s0263, Kaladp0008s0882, Kaladp0057s0049, Kaladp0057s0066, Kaladp0064s0034, Kaladp0053s0201, Kaladp0048s0004, Kaladp0833s0005, Kaladp0011s0386, Kaladp0040s0146, Kaladp0039s0721, Kaladp0589s0005, Kaladp0200s0001, Kaladp0079s0178, Kaladp0024s0930, Kaladp0629s0001,
Kaladp0007s0068, Kaladp0030s0058, Kaladp0036s0065, Kaladp0048s0049, Kaladp0003s0059, Kaladp0016s0340, Kaladp0059s0228, Kaladp0011s0253, Kaladp0024s0852, Kaladp0034s0055, Kaladp0020s0025, Kaladp0011s0594, Kaladp0087s0087, Kaladp0011s1369, Kaladp0011s1363, Kaladp0076s0168, Kaladp0096s0162, Kaladp0053s0317, Kaladp0082s0168, Kaladp1222s0008, Kaladp0038s0061, Kaladp0037s0104, Kaladp0079s0121, Kaladp0081s0082, Kaladp0014s0039,
Kaladp0024s0770, Kaladp0076s0279, Kaladp0074s0053, Kaladp0102s0034, Kaladp0090s0085, Kaladp0011s1035, Kaladp0102s0054, Kaladp0045s0288, Kaladp0037s0348, Kaladp1245s0001, Kaladp0083s0085, Kaladp0038s0121, Kaladp0168s0001, Kaladp0095s0840, Kaladp0101s0056, Kaladp0036s0026, Kaladp0029s0112, Kaladp0053s0215, Kaladp0031s0097, Kaladp0011s0261, Kaladp0084s0071, Kaladp0081s0197, Kaladp0096s0062, Kaladp0051s0034, Kaladp0099s0087,
Kaladp0001s0239, Kaladp0039s0182, Kaladp0050s0037, Kaladp0067s0225, Kaladp0085s0090, Kaladp0042s0283, Kaladp1222s0024, Kaladp0002s0120, Kaladp0060s0463, Kaladp0024s0850, Kaladp0031s0164, Kaladp0011s0471, Kaladp0076s0246, Kaladp0232s0004, Kaladp0036s0192, Kaladp0039s0168, Kaladp0048s0390, Kaladp0050s0093, Kaladp0070s0091, Kaladp0076s0183, Kaladp0062s0157, Kaladp0053s0560, Kaladp0033s0043, Kaladp0674s0136, Kaladp0034s0141,
Kaladp0053s0243, Kaladp0044s0106, Kaladp0094s0072, Kaladp0060s0171, Kaladp0033s0271, Kaladp0029s0126, Kaladp0008s0587, Kaladp0048s0644, Kaladp0042s0315, Kaladp0037s0051, Kaladp0027s0075, Kaladp0630s0003, Kaladp0053s0578, Kaladp0048s0117, Kaladp0028s0087, Kaladp0872s0010, Kaladp1222s0058, Kaladp0048s0918, Kaladp0096s0157, Kaladp0100s0117, Kaladp0043s0148, Kaladp0094s0024, Kaladp0048s0376, Kaladp0032s0299, Kaladp0099s0098,
Kaladp0072s0097, Kaladp0016s0298, Kaladp0060s0284, Kaladp0088s0065, Kaladp0011s0443, Kaladp0045s0225, Kaladp0029s0046, Kaladp0011s0377, Kaladp0051s0069, Kaladp0039s0604, Kaladp0024s0242, Kaladp0034s0208, Kaladp0191s0002, Kaladp0020s0067, Kaladp0030s0055, Kaladp0045s0063, Kaladp0095s0692, Kaladp0040s0282, Kaladp0024s0138, Kaladp0024s0511, Kaladp0022s0059, Kaladp0040s0235, Kaladp0042s0382, Kaladp0010s0018, Kaladp0051s0017,
Kaladp0095s0276, Kaladp0172s0010, Kaladp0032s0126, Kaladp0569s0001, Kaladp0081s0003, Kaladp0048s0343, Kaladp0011s0700, Kaladp0020s0185, Kaladp0020s0220, Kaladp0020s0213, Kaladp0095s0479, Kaladp0047s0177, Kaladp0809s0121, Kaladp0065s0016, Kaladp0955s0016, Kaladp0008s0162, Kaladp0066s0005, Kaladp0008s0057, Kaladp0026s0020, Kaladp0043s0013, Kaladp0008s0780, Kaladp0926s0014, Kaladp0095s0559, Kaladp0038s0140, Kaladp0047s0040,
Kaladp0050s0196, Kaladp0013s0002, Kaladp0055s0389, Kaladp1295s0018, Kaladp0102s0060, Kaladp0032s0071, Kaladp0024s0564, Kaladp0015s0215, Kaladp1324s0039, Kaladp0010s0130, Kaladp0058s0422, Kaladp0868s0042, Kaladp0026s0165, Kaladp0053s0575, Kaladp0053s0518, Kaladp0008s0123, Kaladp0027s0009, Kaladp0038s0093, Kaladp0064s0127, Kaladp0025s0015, Kaladp0060s0247, Kaladp0030s0079, Kaladp0011s0277, Kaladp0093s0174, Kaladp0095s0615,
Kaladp0079s0034, Kaladp0474s0002, Kaladp0955s0006, Kaladp0095s0293, Kaladp0059s0074, Kaladp0066s0117, Kaladp0050s0316, Kaladp0070s0119, Kaladp0048s0709, Kaladp0674s0035, Kaladp0515s0208, Kaladp0091s0079, Kaladp0050s0283, Kaladp0035s0041, Kaladp0045s0318, Kaladp0538s0016, Kaladp0098s0057, Kaladp0250s0005, Kaladp0076s0033, Kaladp0040s0578, Kaladp0011s0316, Kaladp0012s0039, Kaladp0024s0347, Kaladp0068s0171, Kaladp0025s0016,
Kaladp0042s0169, Kaladp0045s0386, Kaladp0036s0023, Kaladp0384s0002, Kaladp0099s0039, Kaladp0096s0051, Kaladp0046s0258, Kaladp0008s0368, Kaladp0019s0002, Kaladp0056s0044, Kaladp0042s0005, Kaladp0051s0070, Kaladp0053s0438, Kaladp0040s0426, Kaladp1213s0003, Kaladp0011s1162, Kaladp0036s0039, Kaladp0101s0291, Kaladp0058s0185, Kaladp0043s0186, Kaladp0011s0993, Kaladp0040s0311, Kaladp0040s0186, Kaladp0250s0010, Kaladp0032s0267,
Kaladp0100s0121, Kaladp0053s0370, Kaladp0001s0310, Kaladp0442s0029, Kaladp0054s0007, Kaladp0027s0035, Kaladp0048s0457, Kaladp0040s0117, Kaladp0674s0074, Kaladp0095s0442, Kaladp0036s0223, Kaladp0072s0066, Kaladp0902s0019, Kaladp0058s0201, Kaladp0033s0213, Kaladp0008s0122, Kaladp0049s0037, Kaladp0048s0313, Kaladp0011s0273, Kaladp0039s0012, Kaladp0048s0363, Kaladp1250s0005, Kaladp0042s0295, Kaladp0674s0036, Kaladp0081s0362,
Kaladp0012s0103, Kaladp0092s0010, Kaladp0045s0182, Kaladp0101s0091, Kaladp0024s0501, Kaladp0095s0582, Kaladp0039s0250, Kaladp0059s0237, Kaladp0030s0135, Kaladp0098s0170, Kaladp0056s0005, Kaladp0037s0403, Kaladp0008s0835, Kaladp0009s0059, Kaladp0277s0002, Kaladp0055s0246, Kaladp0038s0135, Kaladp0039s0416, Kaladp0098s0276, Kaladp0011s0699, Kaladp0101s0044, Kaladp0001s0316, Kaladp0024s0448, Kaladp0249s0001, Kaladp0080s0118,
Kaladp0001s0085, Kaladp0037s0198, Kaladp0076s0316, Kaladp0058s0400, Kaladp0045s0335, Kaladp0809s0108, Kaladp0081s0330, Kaladp0042s0091, Kaladp0011s0889, Kaladp0076s0277, Kaladp0034s0241, Kaladp0086s0022, Kaladp0091s0020, Kaladp0040s0162, Kaladp0082s0003, Kaladp0067s0255, Kaladp0039s0560, Kaladp0075s0056, Kaladp0084s0082, Kaladp0098s0075, Kaladp0029s0014, Kaladp0011s1008, Kaladp0011s1016, Kaladp0071s0260, Kaladp0037s0174,
Kaladp0081s0132, Kaladp0058s0621, Kaladp0084s0042, Kaladp0100s0073, Kaladp0029s0042, Kaladp0046s0191, Kaladp0002s0097, Kaladp0076s0128, Kaladp0033s0294, Kaladp0027s0026, Kaladp0877s0001, Kaladp0693s0005, Kaladp0045s0516, Kaladp0095s0464, Kaladp0055s0134, Kaladp0262s0031, Kaladp0780s0001, Kaladp0056s0085, Kaladp0748s0006, Kaladp0055s0069, Kaladp0024s0758, Kaladp0053s0319, Kaladp0087s0072, Kaladp0051s0103, Kaladp0008s0333,
Kaladp0039s0729, Kaladp0102s0116, Kaladp0019s0076, Kaladp1221s0041, Kaladp0072s0060, Kaladp0032s0445, Kaladp0048s0030, Kaladp1314s0018, Kaladp0027s0034, Kaladp0011s0711, Kaladp0048s0735, Kaladp0024s0205, Kaladp0030s0143, Kaladp0008s0902, Kaladp0030s0080, Kaladp0045s0013, Kaladp0250s0006, Kaladp0011s0916, Kaladp0016s0230, Kaladp0021s0075, Kaladp0039s0296, Kaladp0036s0253, Kaladp0011s1337, Kaladp0029s0111, Kaladp0095s0220,
Kaladp0003s0072, Kaladp0158s0002, Kaladp0076s0233, Kaladp0045s0541, Kaladp0018s0017, Kaladp0033s0307, Kaladp0048s0483, Kaladp0192s0034, Kaladp0055s0300, Kaladp0030s0034, Kaladp0030s0028, Kaladp0092s0212, Kaladp0031s0067, Kaladp0058s0043, Kaladp0049s0002, Kaladp0042s0242, Kaladp0255s0013, Kaladp0083s0007, Kaladp0809s0082, Kaladp0088s0099, Kaladp1307s0002, Kaladp0030s0081, Kaladp0041s0016, Kaladp0022s0131, Kaladp0191s0001,
Kaladp1001s0003, Kaladp0095s0748, Kaladp0067s0120, Kaladp0515s0210, Kaladp0085s0036, Kaladp0102s0088, Kaladp0060s0163, Kaladp0040s0668, Kaladp0036s0102, Kaladp0042s0278, Kaladp0101s0020, Kaladp0096s0077, Kaladp0082s0184, Kaladp0055s0511, Kaladp0053s0248, Kaladp0048s0299, Kaladp0040s0084, Kaladp0045s0444, Kaladp0080s0114, Kaladp0003s0024, Kaladp0040s0685, Kaladp0053s0627, Kaladp0073s0141, Kaladp0024s0993, Kaladp0001s0009,
Kaladp0016s0162, Kaladp0064s0105, Kaladp0006s0024, Kaladp0045s0264, Kaladp0423s0006, Kaladp0039s0034, Kaladp0073s0060, Kaladp0060s0006, Kaladp0040s0544, Kaladp0016s0370, Kaladp0033s0109, Kaladp0040s0238, Kaladp0011s0056, Kaladp0092s0221, Kaladp0102s0058, Kaladp1205s0001, Kaladp0033s0210, Kaladp0395s0028, Kaladp0073s0107, Kaladp0050s0201, Kaladp0060s0164, Kaladp0430s0001, Kaladp0043s0299, Kaladp0008s0596, Kaladp0039s0216,
Kaladp0674s0072, Kaladp0071s0094, Kaladp0035s0070, Kaladp0050s0175, Kaladp0076s0414, Kaladp0085s0136, Kaladp0822s0011, Kaladp0024s0553, Kaladp0011s1309, Kaladp0055s0079, Kaladp0002s0022, Kaladp0062s0145, Kaladp0061s0154, Kaladp0031s0165, Kaladp0070s0176, Kaladp0008s0773, Kaladp0087s0139, Kaladp0101s0096, Kaladp0059s0046, Kaladp0093s0018, Kaladp0008s0594, Kaladp0038s0049, Kaladp0515s0065, Kaladp0032s0183, Kaladp0701s0004,
Kaladp0577s0004, Kaladp0809s0015, Kaladp0674s0135, Kaladp0011s0437, Kaladp0031s0007, Kaladp0095s0361, Kaladp0011s0927, Kaladp0039s0397, Kaladp0010s0222, Kaladp0076s0068, Kaladp0024s0965, Kaladp0048s0421, Kaladp0085s0077, Kaladp0087s0104, Kaladp0039s0385, Kaladp0067s0169, Kaladp0630s0001, Kaladp0024s0069, Kaladp0008s0088, Kaladp1324s0027, Kaladp0098s0149, Kaladp0008s0668, Kaladp0037s0478, Kaladp0001s0155, Kaladp0059s0129,
Kaladp0011s0483, Kaladp0095s0817, Kaladp0085s0035, Kaladp0821s0001, Kaladp0039s0019, Kaladp0040s0509, Kaladp0008s0757, Kaladp0060s0170, Kaladp0093s0135, Kaladp0010s0132, Kaladp0055s0154, Kaladp0068s0236, Kaladp0101s0203, Kaladp0278s0001, Kaladp0011s1014, Kaladp0087s0188, Kaladp0058s0572, Kaladp0011s0829, Kaladp0031s0143, Kaladp0068s0053, Kaladp0024s0969, Kaladp0071s0121, Kaladp0550s0019, Kaladp0029s0048, Kaladp0098s0131,
Kaladp0045s0206, Kaladp0089s0125, Kaladp0040s0046, Kaladp0011s0857, Kaladp0045s0273, Kaladp0840s0009, Kaladp0008s0690, Kaladp0060s0188, Kaladp0072s0029, Kaladp0102s0071, Kaladp0039s0607, Kaladp0011s0369, Kaladp0058s0261, Kaladp0003s0096, Kaladp0039s0207, Kaladp0092s0209, Kaladp0072s0016, Kaladp0061s0016, Kaladp0053s0103, Kaladp0072s0056, Kaladp0081s0089, Kaladp0060s0341, Kaladp0080s0015, Kaladp0515s0122, Kaladp0016s0006,
Kaladp0091s0133, Kaladp0019s0121, Kaladp0099s0052, Kaladp0039s0477, Kaladp0047s0043, Kaladp0040s0375, Kaladp0878s0027, Kaladp0068s0125, Kaladp0033s0264, Kaladp0012s0069, Kaladp0078s0022, Kaladp0039s0121, Kaladp0048s0332, Kaladp0010s0181, Kaladp0048s0562, Kaladp0082s0211, Kaladp0073s0115, Kaladp0010s0215, Kaladp0055s0366, Kaladp0515s0072, Kaladp0029s0115, Kaladp0008s0570, Kaladp0073s0065, Kaladp0031s0025, Kaladp0008s0549,
Kaladp0045s0232, Kaladp0011s0855, Kaladp0011s0894, Kaladp1324s0023, Kaladp0036s0078, Kaladp0167s0011, Kaladp0054s0057, Kaladp0026s0077, Kaladp0748s0026, Kaladp0081s0145, Kaladp0072s0021, Kaladp0037s0028, Kaladp0057s0144, Kaladp0070s0173, Kaladp0058s0548, Kaladp0026s0107, Kaladp0060s0435, Kaladp0098s0021, Kaladp0092s0005, Kaladp0048s0493, Kaladp1071s0012, Kaladp0095s0248, Kaladp0095s0167, Kaladp0016s0037, Kaladp0515s0200,
Kaladp0048s0905, Kaladp0050s0334, Kaladp0031s0091, Kaladp0095s0048, Kaladp0095s0818, Kaladp0029s0050, Kaladp0039s0258, Kaladp0037s0366, Kaladp0040s0629, Kaladp0058s0320, Kaladp0011s1065, Kaladp0010s0129, Kaladp0076s0374, Kaladp0011s0755, Kaladp0011s1020, Kaladp0043s0043, Kaladp0042s0296, Kaladp0080s0062, Kaladp0044s0013, Kaladp0069s0029, Kaladp0058s0366, Kaladp0088s0037, Kaladp0005s0045, Kaladp0008s0918, Kaladp0053s0058,
Kaladp0085s0121, Kaladp0001s0014, Kaladp0418s0006, Kaladp0011s0470, Kaladp0809s0086, Kaladp0058s0579, Kaladp0011s0334, Kaladp0063s0028, Kaladp0058s0137, Kaladp0030s0018, Kaladp0048s0287, Kaladp0087s0176, Kaladp0058s0337, Kaladp0262s0021, Kaladp0003s0168, Kaladp0103s0035, Kaladp0098s0160, Kaladp0091s0169, Kaladp0474s0003, Kaladp0086s0048, Kaladp0011s0068, Kaladp0921s0003, Kaladp0067s0154, Kaladp0011s1266, Kaladp0048s0607,
Kaladp0039s0691, Kaladp0037s0158, Kaladp0018s0216, Kaladp0076s0338, Kaladp0024s0903, Kaladp0036s0287, Kaladp0076s0030, Kaladp0002s0014, Kaladp0039s0152, Kaladp0078s0029, Kaladp0016s0106, Kaladp0087s0022, Kaladp0008s0440, Kaladp0010s0178, Kaladp0010s0220, Kaladp0001s0250, Kaladp0084s0019, Kaladp0172s0028, Kaladp0071s0426, Kaladp0001s0004, Kaladp0607s0039, Kaladp0071s0076, Kaladp0395s0023, Kaladp0048s0179, Kaladp0092s0211,
Kaladp0278s0025, Kaladp0489s0001, Kaladp0042s0366, Kaladp0674s0101, Kaladp0055s0059, Kaladp0048s0465, Kaladp0058s0107, Kaladp0013s0034, Kaladp0110s0006, Kaladp0024s0978, Kaladp0058s0628, Kaladp0515s0202, Kaladp0045s0528, Kaladp0037s0482, Kaladp0076s0163, Kaladp0068s0372, Kaladp0617s0005, Kaladp0048s0373, Kaladp0098s0093, Kaladp0030s0067, Kaladp0057s0138, Kaladp0061s0038, Kaladp0045s0435, Kaladp0076s0113, Kaladp0064s0067,
Kaladp0515s0063, Kaladp0011s1097, Kaladp0001s0205, Kaladp0001s0088, Kaladp0043s0273, Kaladp0092s0081, Kaladp0048s0538, Kaladp0056s0011, Kaladp0072s0033, Kaladp0060s0195, Kaladp0021s0057, Kaladp0011s0501, Kaladp0024s0360, Kaladp0072s0036, Kaladp0192s0038, Kaladp0058s0407, Kaladp0056s0083, Kaladp0011s0213, Kaladp0055s0208, Kaladp0033s0174, Kaladp0003s0077, Kaladp0213s0004, Kaladp0630s0039, Kaladp0068s0044, Kaladp0057s0119,
Kaladp0075s0025, Kaladp0095s0553, Kaladp0779s0005, Kaladp0101s0148, Kaladp0060s0214, Kaladp0081s0304, Kaladp0878s0046, Kaladp0055s0050, Kaladp0095s0816, Kaladp0094s0070, Kaladp0033s0304, Kaladp0028s0055, Kaladp0550s0066, Kaladp0254s0005, Kaladp0208s0009, Kaladp0852s0001, Kaladp0076s0413, Kaladp0015s0006, Kaladp0071s0416, Kaladp0021s0070, Kaladp0057s0125, Kaladp0025s0039, Kaladp0043s0105, Kaladp0050s0341, Kaladp0020s0217,
Kaladp0092s0110, Kaladp0047s0178, Kaladp0067s0173, Kaladp0044s0075, Kaladp0032s0367, Kaladp0058s0178, Kaladp0067s0300, Kaladp0087s0113, Kaladp0011s1255, Kaladp0015s0124, Kaladp0037s0175, Kaladp0066s0097, Kaladp0064s0021, Kaladp0016s0336, Kaladp0058s0541, Kaladp0040s0114, Kaladp0011s0795, Kaladp0069s0062, Kaladp0034s0134, Kaladp0043s0254, Kaladp0032s0254, Kaladp0019s0102, Kaladp0069s0003, Kaladp0039s0557, Kaladp0088s0119,
Kaladp1117s0001, Kaladp0008s0453, Kaladp0008s0912, Kaladp0053s0590, Kaladp0029s0027, Kaladp0010s0166, Kaladp0020s0091, Kaladp0003s0099, Kaladp0045s0341, Kaladp0062s0020, Kaladp1047s0008, Kaladp0006s0091, Kaladp1314s0007, Kaladp0103s0002, Kaladp0052s0009, Kaladp0748s0039, Kaladp0053s0340, Kaladp0666s0036, Kaladp0048s0246, Kaladp0071s0399, Kaladp0071s0387, Kaladp0101s0084, Kaladp0043s0146, Kaladp0101s0194, Kaladp0008s0734,
Kaladp0515s0146, Kaladp0630s0028, Kaladp0018s0114, Kaladp0060s0144, Kaladp1129s0032, Kaladp0079s0007, Kaladp0057s0068, Kaladp0008s0495, Kaladp0048s0330, Kaladp0083s0065, Kaladp0036s0143, Kaladp0101s0062, Kaladp0417s0007, Kaladp0024s0835, Kaladp0102s0133, Kaladp1284s0005, Kaladp0050s0058, Kaladp0041s0060, Kaladp0001s0184, Kaladp0068s0069, Kaladp0011s1345, Kaladp0071s0235, Kaladp0040s0732, Kaladp0003s0053, Kaladp0023s0032,
Kaladp0036s0181, Kaladp0024s0869, Kaladp0515s0077, Kaladp0071s0202, Kaladp0068s0268, Kaladp0024s0872, Kaladp0006s0067, Kaladp0071s0425, Kaladp0076s0053, Kaladp0011s1234, Kaladp0031s0101, Kaladp0011s0951, Kaladp1201s0006, Kaladp0039s0070, Kaladp0039s0750, Kaladp0048s0244, Kaladp0029s0016, Kaladp0067s0083, Kaladp0079s0113, Kaladp0024s0245, Kaladp0515s0133, Kaladp0046s0037, Kaladp0002s0127, Kaladp0674s0096, Kaladp0071s0328,
Kaladp0005s0056, Kaladp0059s0322, Kaladp0055s0458, Kaladp0039s0543, Kaladp0020s0012, Kaladp0066s0032, Kaladp0033s0335, Kaladp0102s0001, Kaladp0057s0028, Kaladp0809s0060, Kaladp0048s0833, Kaladp0083s0063, Kaladp0003s0045, Kaladp0024s0319, Kaladp0253s0001, Kaladp0048s0338, Kaladp0095s0771, Kaladp0024s0896, Kaladp0032s0329, Kaladp0199s0001, Kaladp0033s0029, Kaladp0050s0113, Kaladp0095s0654, Kaladp0032s0169, Kaladp1324s0017,
Kaladp0061s0061, Kaladp0095s0680, Kaladp0040s0514, Kaladp0587s0003, Kaladp0011s0820, Kaladp0024s0393, Kaladp0043s0070, Kaladp1319s0015, Kaladp0083s0088, Kaladp0079s0044, Kaladp0517s0004, Kaladp0096s0103, Kaladp0043s0079, Kaladp0068s0259, Kaladp0008s0066, Kaladp0044s0011, Kaladp0043s0262, Kaladp0787s0001, Kaladp0047s0194, Kaladp0058s0367, Kaladp0045s0415, Kaladp0010s0148, Kaladp0078s0040, Kaladp1149s0001, Kaladp0032s0274,
Kaladp0424s0010, Kaladp0046s0300, Kaladp0071s0436, Kaladp0033s0232, Kaladp0092s0008, Kaladp0053s0663, Kaladp0809s0139, Kaladp0002s0106, Kaladp0029s0157, Kaladp0050s0345, Kaladp0035s0079, Kaladp0068s0039, Kaladp0011s0124, Kaladp0034s0154, Kaladp0091s0144, Kaladp0039s0200, Kaladp0515s0175, Kaladp0418s0025, Kaladp0039s0717, Kaladp0082s0073, Kaladp0008s0507, Kaladp0030s0130, Kaladp0001s0193, Kaladp0007s0017, Kaladp0053s0402,
Kaladp0808s0045, Kaladp0080s0072, Kaladp0045s0012, Kaladp0034s0099, Kaladp0071s0024, Kaladp0045s0103, Kaladp0092s0213, Kaladp0734s0005, Kaladp0010s0147, Kaladp0016s0297, Kaladp0053s0453, Kaladp0024s0781, Kaladp0008s0406, Kaladp0053s0607, Kaladp0152s0015, Kaladp0022s0108, Kaladp0031s0093, Kaladp0018s0210, Kaladp0515s0061, Kaladp0079s0027, Kaladp0043s0244, Kaladp0095s0537, Kaladp0040s0734, Kaladp0066s0061, Kaladp0538s0034,
Kaladp0039s0339, Kaladp0071s0019, Kaladp0010s0078, Kaladp0008s0673, Kaladp0008s0019, Kaladp0021s0095, Kaladp0315s0001, Kaladp0058s0549, Kaladp0039s0433, Kaladp0607s0004, Kaladp0080s0132, Kaladp0018s0218, Kaladp0046s0143, Kaladp0059s0240, Kaladp0029s0037, Kaladp0090s0087, Kaladp0058s0060, Kaladp0868s0012, Kaladp1260s0005, Kaladp0011s1181, Kaladp0101s0204, Kaladp0039s0499, Kaladp0630s0023, Kaladp0040s0224, Kaladp0094s0019,
Kaladp1304s0004, Kaladp0100s0094, Kaladp0486s0007, Kaladp0063s0044, Kaladp0053s0159, Kaladp0095s0528, Kaladp0070s0167, Kaladp0045s0344, Kaladp0031s0079, Kaladp0011s1050, Kaladp0266s0026, Kaladp0029s0160, Kaladp0043s0133, Kaladp0050s0195, Kaladp0043s0194, Kaladp0045s0437, Kaladp0008s0126, Kaladp0055s0365, Kaladp0067s0278, Kaladp0008s0377, Kaladp0926s0013, Kaladp0048s0593, Kaladp0048s0777, Kaladp0055s0011, Kaladp0089s0044,
Kaladp0087s0199, Kaladp0081s0052, Kaladp0098s0106, Kaladp0808s0015, Kaladp1246s0017, Kaladp0065s0011, Kaladp0008s0242, Kaladp0015s0195, Kaladp0012s0037, Kaladp0017s0002, Kaladp0036s0300, Kaladp0037s0401, Kaladp0040s0746, Kaladp0061s0144, Kaladp0053s0285, Kaladp0490s0002, Kaladp0042s0245, Kaladp0015s0060, Kaladp0023s0097, Kaladp0095s0807, Kaladp0011s1001, Kaladp0022s0049, Kaladp0878s0054, Kaladp0047s0052, Kaladp0095s0416,
Kaladp0082s0037, Kaladp0033s0296, Kaladp0033s0024, Kaladp0096s0105, Kaladp0059s0059, Kaladp0048s0015, Kaladp0081s0113, Kaladp0028s0029, Kaladp0068s0354, Kaladp0030s0060, Kaladp0053s0435, Kaladp0911s0015, Kaladp0010s0138, Kaladp0053s0294, Kaladp0056s0025, Kaladp0011s0007, Kaladp0021s0019, Kaladp0979s0005, Kaladp0025s0021, Kaladp0926s0024, Kaladp0058s0211, Kaladp0073s0052, Kaladp0039s0635, Kaladp0011s0331, Kaladp0024s0805,
Kaladp0048s0147, Kaladp0208s0006, Kaladp0068s0271, Kaladp0040s0700, Kaladp0029s0147, Kaladp0036s0084, Kaladp0011s0018, Kaladp0060s0471, Kaladp0048s0660, Kaladp0070s0153, Kaladp0809s0133, Kaladp0039s0203, Kaladp0071s0241, Kaladp0008s0431, Kaladp0101s0092, Kaladp0016s0338, Kaladp0067s0015, Kaladp0092s0168, Kaladp0008s0204, Kaladp0096s0063, Kaladp0493s0004, Kaladp0070s0033, Kaladp0011s0950, Kaladp0011s1029, Kaladp0515s0145,
Kaladp0028s0054, Kaladp0011s1003, Kaladp0003s0025, Kaladp0069s0090, Kaladp0058s0473, Kaladp0081s0044, Kaladp0099s0113, Kaladp0039s0715, Kaladp0048s0496, Kaladp0096s0129, Kaladp0015s0183, Kaladp0033s0267, Kaladp0011s0444, Kaladp0087s0070, Kaladp0008s0888, Kaladp1246s0020, Kaladp0081s0022, Kaladp0046s0238, Kaladp0515s0211, Kaladp0008s0657, Kaladp0102s0021, Kaladp0022s0155, Kaladp0094s0053, Kaladp0024s0193, Kaladp0101s0159,
Kaladp0048s0404, Kaladp0068s0066, Kaladp0043s0193, Kaladp0011s0227, Kaladp0039s0731, Kaladp0018s0277, Kaladp0018s0170, Kaladp0038s0010, Kaladp0053s0605, Kaladp0911s0014, Kaladp0033s0008, Kaladp0095s0036, Kaladp0064s0054, Kaladp0040s0616, Kaladp0079s0068, Kaladp0016s0014, Kaladp0583s0002, Kaladp0016s0257, Kaladp0008s0921, Kaladp0067s0126, Kaladp0951s0006, Kaladp0039s0246, Kaladp0024s0318, Kaladp0050s0089, Kaladp0095s0720,
Kaladp0809s0134, Kaladp0043s0165, Kaladp0092s0080, Kaladp0426s0002, Kaladp0262s0025, Kaladp0040s0176, Kaladp0008s0813, Kaladp0042s0390, Kaladp0060s0051, Kaladp0008s0785, Kaladp0095s0734, Kaladp0085s0060, Kaladp0048s0920, Kaladp0033s0141, Kaladp1109s0006, Kaladp0010s0209, Kaladp0014s0014, Kaladp0056s0055, Kaladp0098s0112, Kaladp0095s0191, Kaladp0034s0041, Kaladp0055s0057, Kaladp0081s0223, Kaladp0016s0335, Kaladp0024s0862,
Kaladp0058s0241, Kaladp0024s0924, Kaladp1192s0007, Kaladp0046s0228, Kaladp0060s0445, Kaladp0011s0206, Kaladp0048s0153, Kaladp0102s0108, Kaladp0515s0094, Kaladp0042s0248, Kaladp0036s0103, Kaladp0011s0725, Kaladp0026s0067, Kaladp0011s1299, Kaladp0087s0058, Kaladp0053s0342, Kaladp0254s0012, Kaladp0395s0041, Kaladp0039s0373, Kaladp0099s0089, Kaladp0011s0673, Kaladp0262s0026, Kaladp0972s0023, Kaladp0095s0570, Kaladp0040s0083,
Kaladp0051s0105, Kaladp0090s0010, Kaladp0018s0135, Kaladp0061s0013, Kaladp0048s0437, Kaladp0025s0045, Kaladp0867s0001, Kaladp0012s0054, Kaladp0048s0852, Kaladp0037s0070, Kaladp0055s0173, Kaladp0059s0332, Kaladp0039s0030, Kaladp0026s0172, Kaladp0047s0135, Kaladp0081s0061, Kaladp0040s0566, Kaladp0095s0030, Kaladp0046s0223, Kaladp0015s0075, Kaladp0045s0050, Kaladp0024s0541, Kaladp0016s0103, Kaladp0048s0657, Kaladp0048s0243
